Urea degradation in Marinobacter salsuginis

Class: Nitrogen metabolism. Proteins placed by automatic annotation (unreviewed entries).

Sub-pathway: CO(2) and NH(3) from urea (urease route)
Step 1 of 1: urease (EC 3.5.1.5). Genes: ureC2 (MS5N3_10290, A0A5M3PL77), ureA (MS5N3_10310, A0A5M3Q5J0), ureB (MS5N3_10300, A0A5M3Q5Q5)
  urea + 2 H2O + H(+) = hydrogencarbonate + 2 NH4(+) [RHEA:20557]
